A KEGG organism pathway
Organism: Propioniciclava sp. MC1595 (Prokaryotes > Bacteria > Actinomycetota > Propioniciclava)
Derived from the reference map by orthology, which does not show that the pathway is active here.

## Reaction sequence 1
Step 1: beta-D-Glucose 6-phosphate => D-Glucono-1,5-lactone 6-phosphate. beta-D-Glucose 6-phosphate + NADP+ <=> D-Glucono-1,5-lactone 6-phosphate + NADPH + H+ (R02736, EC 1.1.1.363, 1.1.1.49). Catalysed by glucose-6-phosphate 1-dehydrogenase: J4N02_02950, J4N02_05870. Alternatively: beta-D-Glucose 6-phosphate + NAD+ <=> D-Glucono-1,5-lactone 6-phosphate + NADH + H+ (R10907, EC 1.1.1.363, 1.1.1.388). Catalysed by glucose-6-phosphate 1-dehydrogenase: J4N02_02950, J4N02_05870; NAD+ dependent glucose-6-phosphate dehydrogenase: J4N02_06995.
Step 2: D-Glucono-1,5-lactone 6-phosphate => 6-Phospho-D-gluconate. D-Glucono-1,5-lactone 6-phosphate + H2O <=> 6-Phospho-D-gluconate (R02035, EC 3.1.1.31). Catalysed by 6-phosphogluconolactonase: pgl (J4N02_05860); 6-phosphogluconolactonase: J4N02_00795.
Step 3: 6-Phospho-D-gluconate => D-Ribulose 5-phosphate. 6-Phospho-D-gluconate + NADP+ <=> D-Ribulose 5-phosphate + CO2 + NADPH + H+ (R01528, EC 1.1.1.44). Catalysed by 6-phosphogluconate dehydrogenase: gndA (J4N02_10725), gnd (J4N02_13140). Alternatively: 6-Phospho-D-gluconate + NAD+ <=> D-Ribulose 5-phosphate + CO2 + NADH + H+ (R10221, EC 1.1.1.343). Catalysed by 6-phosphogluconate dehydrogenase: gndA, gnd.
Step 4: D-Ribulose 5-phosphate <=> D-Xylulose 5-phosphate (R01529, EC 5.1.3.1). Catalysed by ribulose-phosphate 3-epimerase: rpe (J4N02_08540).
Step 5: From the product of step 3: D-Ribulose 5-phosphate <=> D-Ribose 5-phosphate. D-Ribose 5-phosphate <=> D-Ribulose 5-phosphate (R01056, EC 5.3.1.6). Catalysed by ribose 5-phosphate isomerase B: J4N02_10665.
Step 6: D-Ribose 5-phosphate + D-Xylulose 5-phosphate <=> Sedoheptulose 7-phosphate + D-Glyceraldehyde 3-phosphate. Sedoheptulose 7-phosphate + D-Glyceraldehyde 3-phosphate <=> D-Ribose 5-phosphate + D-Xylulose 5-phosphate (R01641, EC 2.2.1.1). Catalysed by transketolase: J4N02_04895.
Step 7: Sedoheptulose 7-phosphate + D-Glyceraldehyde 3-phosphate <=> D-Erythrose 4-phosphate + D-Fructose 6-phosphate (R08575, EC 2.2.1.2). Catalysed by transaldolase: tal (J4N02_05875).
Step 8: D-Erythrose 4-phosphate + D-Xylulose 5-phosphate <=> D-Fructose 6-phosphate + D-Glyceraldehyde 3-phosphate. D-Fructose 6-phosphate + D-Glyceraldehyde 3-phosphate <=> D-Erythrose 4-phosphate + D-Xylulose 5-phosphate (R01067, EC 2.2.1.1). Catalysed by transketolase: J4N02_04895.
Step 9: D-Fructose 6-phosphate <=> alpha-D-Glucose 6-phosphate. alpha-D-Glucose 6-phosphate <=> D-Fructose 6-phosphate (R13199, EC 5.3.1.9). Catalysed by glucose-6-phosphate isomerase: pgi (J4N02_03795).
Step 10: alpha-D-Glucose 6-phosphate <=> beta-D-Glucose 6-phosphate (R02739, EC 5.3.1.9). Catalysed by glucose-6-phosphate isomerase: pgi.

## Reaction sequence 2 (genes listed for only part of it)
Step 1: D-Ribulose 5-phosphate + Formaldehyde <=> D-arabino-Hex-3-ulose 6-phosphate. Reaction R05338. No gene is listed for this step.
Step 2: D-arabino-Hex-3-ulose 6-phosphate <=> D-Fructose 6-phosphate. Reaction R05339. No gene is listed for this step.
Step 3: D-Fructose 6-phosphate => D-Fructose 1,6-bisphosphate. ATP + D-Fructose 6-phosphate <=> ADP + D-Fructose 1,6-bisphosphate (R00756, EC 2.7.1.11). Catalysed by 6-phosphofructokinase 1: J4N02_05305; 6-phosphofructokinase 2: J4N02_12900, J4N02_15035.
Step 4: D-Fructose 1,6-bisphosphate <=> D-Glyceraldehyde 3-phosphate. D-Fructose 1,6-bisphosphate <=> Glycerone phosphate + D-Glyceraldehyde 3-phosphate (R01068, EC 4.1.2.13). Catalysed by fructose-bisphosphate aldolase, class II: fbaA (J4N02_04310).

## Further reactions
- 2-Dehydro-3-deoxy-6-phospho-D-gluconate <=> D-Glyceraldehyde 3-phosphate + Pyruvate (R05605, EC 4.1.2.14). Catalysed by 2-dehydro-3-deoxyphosphogluconate aldolase / (4S)-4-hydroxy-2-oxoglutarate aldolase: J4N02_03785, J4N02_04145.
- D-Ribose 5-phosphate <=> 5-Phospho-alpha-D-ribose 1-diphosphate. ATP + D-Ribose 5-phosphate <=> AMP + 5-Phospho-alpha-D-ribose 1-diphosphate (R01049, EC 2.7.6.1). Catalysed by ribose-phosphate pyrophosphokinase: J4N02_13065, J4N02_13730.
- 2-Dehydro-3-deoxy-D-gluconate => 2-Dehydro-3-deoxy-6-phospho-D-gluconate. ATP + 2-Dehydro-3-deoxy-D-gluconate <=> ADP + 2-Dehydro-3-deoxy-6-phospho-D-gluconate (R01541, EC 2.7.1.45). Catalysed by 2-dehydro-3-deoxygluconokinase: J4N02_04150, J4N02_08935.
- D-Xylulose 5-phosphate => D-Glyceraldehyde 3-phosphate. D-Xylulose 5-phosphate + Orthophosphate <=> Acetyl phosphate + D-Glyceraldehyde 3-phosphate + H2O (R01621, EC 4.1.2.9). Catalysed by xylulose-5-phosphate/fructose-6-phosphate phosphoketolase: J4N02_13200.
- D-Fructose 6-phosphate <=> D-Fructose 1,6-bisphosphate. Diphosphate + D-Fructose 6-phosphate <=> Orthophosphate + D-Fructose 1,6-bisphosphate (R00764, EC 2.7.1.90). Catalysed by diphosphate-dependent phosphofructokinase: J4N02_08000.
- D-Fructose 1,6-bisphosphate => D-Fructose 6-phosphate. D-Fructose 1,6-bisphosphate + H2O <=> D-Fructose 6-phosphate + Orthophosphate (R00762, EC 3.1.3.11). Catalysed by fructose-1,6-bisphosphatase II: glpX (J4N02_12700).
- alpha-D-Glucose 6-phosphate <=> beta-D-Fructose 6-phosphate (R02740, EC 5.3.1.9). Catalysed by glucose-6-phosphate isomerase: pgi.
- D-Gluconic acid => 6-Phospho-D-gluconate. ATP + D-Gluconic acid <=> ADP + 6-Phospho-D-gluconate (R01737, EC 2.7.1.12). Catalysed by gluconokinase: J4N02_01225.
- D-Ribose <=> D-Ribose 5-phosphate. ATP + D-Ribose <=> ADP + D-Ribose 5-phosphate (R01051, EC 2.7.1.15). Catalysed by ribokinase: J4N02_01690, J4N02_06910, J4N02_09640.
- alpha-D-Ribose 1-phosphate <=> D-Ribose 5-phosphate (R01057, EC 5.4.2.2). Catalysed by phosphoglucomutase: J4N02_09045.
- 2-Deoxy-D-ribose 5-phosphate <=> D-Glyceraldehyde 3-phosphate. 2-Deoxy-D-ribose 5-phosphate <=> D-Glyceraldehyde 3-phosphate + Acetaldehyde (R01066, EC 4.1.2.4). Catalysed by deoxyribose-phosphate aldolase: J4N02_12935.
- Deoxyribose <=> 2-Deoxy-D-ribose 5-phosphate. 2-Deoxy-D-ribose 5-phosphate + ADP <=> Deoxyribose + ATP (R02750, EC 2.7.1.15). Catalysed by ribokinase: J4N02_01690, J4N02_06910, J4N02_09640.

The pathway described above: Pentose phosphate pathway - Propioniciclava sp. MC1595
KEGG pathway brt00030
Class: Metabolism > Carbohydrate metabolism

The pentose phosphate pathway is a process of glucose turnover that produces NADPH as reducing equivalents and pentoses as essential parts of nucleotides. There are two different phases in the pathway. One is irreversible oxidative phase in which glucose-6P is converted to ribulose-5P by oxidative decarboxylation, and NADPH is generated. The other is reversible non-oxidative phase in which phosphorylated sugars are interconverted to generate xylulose-5P, ribulose-5P, and ribose-5P. Phosphoribosyl pyrophosphate (PRPP) formed from ribose-5P is an activated compound used in the biosynthesis of histidine and purine/pyrimidine nucleotides. This pathway map also shows the Entner-Doudoroff pathway where 6-P-gluconate is dehydrated and then cleaved into pyruvate and glyceraldehyde-3P.

## Modules complete in this genome
- Pentose phosphate pathway (Pentose phosphate cycle) (M00004)
- PRPP biosynthesis, ribose-5P => PRPP (M00005)
- Pentose phosphate pathway, oxidative phase, glucose-6P => ribulose-5P (M00006)
- Pentose phosphate pathway, non-oxidative phase, fructose-6P => ribose-5P (M00007)
